Solute transport > carrier-mediated transport > choline transporter (CHER/CTL1)
Durio zibethinus, MapMan bin assignment (PLAZA 5.0)

Identifier: 24.2.25
Parent bin: Solute transport > carrier-mediated transport

Genes assigned to this bin (1):
- Duzib213G0462
